DUMP biosynthesis in Ananas comosus

Class: Pyrimidine metabolism. Proteins placed by automatic annotation (unreviewed entries).

Sub-pathway: dUMP from dCTP (dUTP route)
Step 2 of 2: dUTP diphosphatase (EC 3.6.1.23). Genes: LOC109709722 (A0A6P5EVW3), LOC109717056 (A0A6P5FPS8), LOC109721165 (A0A6P5G8R9)
  dUTP + H2O = dUMP + diphosphate + H(+) [RHEA:10248]
